Organism: Zobellella denitrificans. Proteins placed by automatic annotation (unreviewed entries).

Other members. Genes: lspA (AN401_02750, A0A291HLE2)

Pathway: lipoprotein biosynthesis (signal peptide cleavage) (protein modification) in Zobellella denitrificans.
